Phenylalanine, tyrosine and tryptophan biosynthesis - Moraxella nasibovis
KEGG pathway mnj00400
Organism: Moraxella nasibovis (Prokaryotes > Bacteria > other Gammaproteobacteria > Moraxella)
Projected from a reference pathway through KEGG orthologs, so not all of it need apply to this organism.
Class: Metabolism > Amino acid metabolism

Tryptophan biosynthesis, chorismate => tryptophan (module M00023, complete in this genome)
1. Chorismate => Anthranilate. Chorismate + Ammonia <=> Anthranilate + Pyruvate + H2O (R00985, EC 4.1.3.27). Catalysed by anthranilate synthase component I: trpE (LU290_01110); anthranilate synthase component II: LU290_03915. Alternatively: Chorismate + L-Glutamine <=> Anthranilate + Pyruvate + L-Glutamate (R00986, EC 4.1.3.27). Catalysed by anthranilate synthase component I: trpE; anthranilate synthase component II: LU290_03915.
2. Anthranilate <=> N-(5-Phospho-D-ribosyl)anthranilate. N-(5-Phospho-D-ribosyl)anthranilate + Diphosphate <=> Anthranilate + 5-Phospho-alpha-D-ribose 1-diphosphate (R01073, EC 2.4.2.18). Catalysed by anthranilate phosphoribosyltransferase: trpD (LU290_03910).
3. N-(5-Phospho-D-ribosyl)anthranilate <=> 1-(2-Carboxyphenylamino)-1-deoxy-D-ribulose 5-phosphate (R03509, EC 5.3.1.24). Catalysed by phosphoribosylanthranilate isomerase: LU290_02180.
4. 1-(2-Carboxyphenylamino)-1-deoxy-D-ribulose 5-phosphate <=> Indoleglycerol phosphate. 1-(2-Carboxyphenylamino)-1-deoxy-D-ribulose 5-phosphate <=> Indoleglycerol phosphate + CO2 + H2O (R03508, EC 4.1.1.48). Catalysed by indole-3-glycerol phosphate synthase: trpC (LU290_03905).
5. Indoleglycerol phosphate <=> L-Tryptophan. L-Serine + Indoleglycerol phosphate <=> L-Tryptophan + D-Glyceraldehyde 3-phosphate + H2O (R02722, EC 4.2.1.20). Catalysed by tryptophan synthase alpha chain: trpA (LU290_02235); tryptophan synthase beta chain: trpB (LU290_02210).

Phenylalanine biosynthesis, chorismate => phenylpyruvate => phenylalanine (module M00024, complete in this genome)
1. Chorismate <=> Prephenate (R01715, EC 5.4.99.5). Catalysed by chorismate mutase / prephenate dehydratase: pheA (LU290_05255).
2. Prephenate => Phenylpyruvate. Prephenate <=> Phenylpyruvate + H2O + CO2 (R01373, EC 4.2.1.51). Catalysed by chorismate mutase / prephenate dehydratase: pheA.
3. Phenylpyruvate <=> L-Phenylalanine. L-Phenylalanine + 2-Oxoglutarate <=> Phenylpyruvate + L-Glutamate (R00694, EC 2.6.1.57, 2.6.1.9). Catalysed by histidinol-phosphate aminotransferase: hisC (LU290_09465); aromatic-amino-acid transaminase: LU290_00260.

Shikimate pathway, phosphoenolpyruvate + erythrose-4P => chorismate (module M00022, partly present)
1. Phosphoenolpyruvate + D-Erythrose 4-phosphate => 2-Dehydro-3-deoxy-D-arabino-heptonate 7-phosphate. Phosphoenolpyruvate + D-Erythrose 4-phosphate + H2O <=> 2-Dehydro-3-deoxy-D-arabino-heptonate 7-phosphate + Orthophosphate (R01826, EC 2.5.1.54). Catalysed by 3-deoxy-7-phosphoheptulonate synthase: LU290_03075.
2. 2-Dehydro-3-deoxy-D-arabino-heptonate 7-phosphate => 3-Dehydroquinate. 2-Dehydro-3-deoxy-D-arabino-heptonate 7-phosphate <=> 3-Dehydroquinate + Orthophosphate (R03083, EC 4.2.3.4). Catalysed by 3-dehydroquinate synthase: aroB (LU290_01790).
3. 3-Dehydroquinate <=> 3-Dehydroshikimate. 3-Dehydroquinate <=> 3-Dehydroshikimate + H2O (R03084, EC 4.2.1.10). Catalysed by 3-dehydroquinate dehydratase II: aroQ (LU290_06360).
4. 3-Dehydroshikimate <=> Shikimate. Shikimate + NADP+ <=> 3-Dehydroshikimate + NADPH + H+ (R02413, EC 1.1.1.25). Catalysed by shikimate dehydrogenase: aroE (LU290_00650).
5. Shikimate => Shikimate 3-phosphate. ATP + Shikimate <=> ADP + Shikimate 3-phosphate (R02412, EC 2.7.1.71). Catalysed by shikimate kinase: aroK (LU290_01785).
6. Shikimate 3-phosphate <=> 5-O-(1-Carboxyvinyl)-3-phosphoshikimate. Reaction R03460. No gene is listed for this step.
7. 5-O-(1-Carboxyvinyl)-3-phosphoshikimate => Chorismate. 5-O-(1-Carboxyvinyl)-3-phosphoshikimate <=> Chorismate + Orthophosphate (R01714, EC 4.2.3.5). Catalysed by chorismate synthase: aroC (LU290_05445).

Further reactions
* 3-(4-Hydroxyphenyl)pyruvate <=> L-Tyrosine. L-Tyrosine + 2-Oxoglutarate <=> 3-(4-Hydroxyphenyl)pyruvate + L-Glutamate (R00734, EC 2.6.1.57, 2.6.1.9). Catalysed by histidinol-phosphate aminotransferase: hisC; aromatic-amino-acid transaminase: LU290_00260.
* Prephenate => L-Arogenate. Oxaloacetate + L-Arogenate <=> L-Aspartate + Prephenate (R01731, EC 2.6.1.57). Catalysed by aromatic-amino-acid transaminase: LU290_00260.
* L-Arogenate => L-Phenylalanine. L-Arogenate <=> L-Phenylalanine + H2O + CO2 (R00691, EC 4.2.1.51). Catalysed by chorismate mutase / prephenate dehydratase: pheA.
* Indoleglycerol phosphate <=> Indole. Indoleglycerol phosphate <=> Indole + D-Glyceraldehyde 3-phosphate (R02340, EC 4.2.1.20). Catalysed by tryptophan synthase alpha chain: trpA; tryptophan synthase beta chain: trpB.
* Indole => L-Tryptophan. L-Serine + Indole <=> L-Tryptophan + H2O (R00674, EC 4.2.1.20). Catalysed by tryptophan synthase alpha chain: trpA; tryptophan synthase beta chain: trpB.

Modules complete in this genome
* Tryptophan biosynthesis, chorismate => tryptophan (M00023)
* Phenylalanine biosynthesis, chorismate => phenylpyruvate => phenylalanine (M00024)
